Pectin biosynthesis in Nicotiana attenuata

Class: Glycan metabolism. Proteins placed by automatic annotation (unreviewed entries).

Other members. Genes: GAUT6_0 (A4A49_22988, A0A1J6HY42), GAUT12_1 (A4A49_09123, A0A1J6IF06), GAUT6_1 (A4A49_29487, A0A1J6ILX4), GAUT10 (A4A49_26155, A0A1J6IUJ2), GAUT4 (A4A49_03472, A0A1J6JEF8), GAUT8_0 (A4A49_42244, A0A1J6JMY8), GAUT14 (A4A49_30101, A0A1J6JX83), GAUT11_0 (A4A49_39460, A0A1J6KGG3), GAUT12_0 (A4A49_19683, A0A1J6L3B8), GAUT15 (A4A49_13965, A0A314KMQ7), GAUT13_1 (A4A49_19251, A0A314KUJ0), GAUT11_1 (A4A49_19668, A0A314KUZ1), GAUT3 (A4A49_07483, A0A314L0A7), GAUT9 (A4A49_15721, A0A314L421), GAUT13_0 (A4A49_15469, A0A314L7F5), GAUT7 (A4A49_11324, A0A314L9Z8), GAUT1_1 (A4A49_28252, A0A314LD43), GAUT1_0 (A4A49_23149, A0A314LES1)
